Long-term potentiation - Meriones unguiculatus (Mongolian gerbil)
KEGG pathway mun04720
Organism: Meriones unguiculatus (Mongolian gerbil) (Eukaryotes > Animals > Mammals > Rodents)
Derived from the reference map by orthology, which does not show that the pathway is active here.
Class: Organismal Systems > Nervous system

Hippocampal long-term potentiation (LTP), a long-lasting increase in synaptic efficacy, is the molecular basis for learning and memory. Tetanic stimulation of afferents in the CA1 region of the hippocampus induces glutamate release and activation of glutamate receptors in dendritic spines. A large increase in [Ca2+]i resulting from influx through NMDA receptors leads to constitutive activation of CaM kinase II (CaM KII) . Constitutively active CaM kinase II phosphorylates AMPA receptors, resulting in potentiation of the ionic conductance of AMPA receptors. Early-phase LTP (E-LTP) expression is due, in part, to this phosphorylation of the AMPA receptor. It is hypothesized that postsynaptic Ca2+ increases generated through NMDA receptors activate several signal transduction pathways including the Erk/MAP kinase and cAMP regulatory pathways. The convergence of these pathways at the level of the CREB/CRE transcriptional pathway may increase expression of a family of genes required for late-phase LTP (L-LTP).

## Interactions and regulation (reference wiring, genes placed by orthology)
Key: -> activation, -| inhibition, => induced expression, =| repressed expression, --- binding, -+- dissociation, ..> indirect effect, -/- lost interaction, ... state change.
L-Glutamate -> Gria1/Gria2; Grin1 group (Grin1, Grin2a, Grin2c, Grin2d); Grm1/Grm5
Gria1/Gria2 ..> Grin1 group
Grin1 group is linked to Calml4 group (Calml4, Calm3, Calml3, Calm1, Calm2, 110560702 [CALM]) via Calcium cation
Calml4 group is linked to Cacna1c and Itpr1/Itpr2/Itpr3 via Calcium cation
Calml4 group -> Ppp3cc group (Ppp3cc, Ppp3cb, Ppp3ca, Ppp3r1, Ppp3r2); Adcy1/Adcy8; Camk2b group (Camk2b, Camk2a, Camk2g, Camk2d); Hras group (Hras, Kras, Nras, 110544642 [NRAS]); Camk4
Adcy1/Adcy8 is linked to Prkaca/Prkacb and Rapgef3 via 3',5'-Cyclic AMP
Rapgef3 -> Rap1a/Rap1b
Rap1a/Rap1b -> Braf/Raf1/Araf
Braf/Raf1/Araf -> Map2k1/Map2k2
Map2k1/Map2k2 -> Mapk3/Mapk1
Mapk3/Mapk1 -> Rps6ka3 group (Rps6ka3, Rps6ka6, Rps6ka1, Rps6ka2)
Rps6ka3 group -> Atf4 (phosphorylation)
Prkaca/Prkacb -> Rap1a/Rap1b; Mapk3/Mapk1
Prkaca/Prkacb -> Gria1/Gria2; Ppp1r1a (phosphorylation)
Ppp1r1a -| Ppp1cc/Ppp1cb/Ppp1ca
Ppp1cc/Ppp1cb/Ppp1ca -| Camk2b group
Camk2b group -> Grm1/Grm5
Camk2b group -> Gria1/Gria2 (phosphorylation)
Camk2b group ..> Mapk3/Mapk1
Grm1/Grm5 -> Gnaq
Gnaq -> Plcb2 group (Plcb2, Plcb3, Plcb1, 110563159 [PLCB])
Plcb2 group is linked to Prkca/Prkcb/Prkcg via Diacylglycerol
Plcb2 group is linked to Itpr1/Itpr2/Itpr3 via D-myo-Inositol 1,4,5-trisphosphate
Prkca/Prkcb/Prkcg ..> Grin1 group
Ppp3cc group -| Ppp1r1a
Hras group -> Braf/Raf1/Araf
Camk4 -> Crebbp/Ep300 (phosphorylation)
Crebbp/Ep300 --- Atf4

## Genes
Grm5 (110539846): metabotropic glutamate receptor 5 isoform X1 [K04604]
Cacna1c (110541273): voltage-dependent L-type calcium channel subunit alpha-1C isoform X1 [K04850]
Araf (110541705): serine/threonine-protein kinase A-Raf isoform X1 [K08845; EC 2.7.11.1]
Rps6ka3 (110543451): ribosomal protein S6 kinase alpha-3 isoform X1 [K04373; EC 2.7.11.1]
Itpr3 (110543748): inositol 1,4,5-trisphosphate receptor type 3 [K04960]
Rps6ka6 (110543863): ribosomal protein S6 kinase alpha-6 isoform X1 [K04373; EC 2.7.11.1]
110544642: GTPase NRas [K07828]
Nras (110544765): GTPase NRas [K07828]
Ppp1cc (110545313): serine/threonine-protein phosphatase PP1-gamma catalytic subunit [K06269; EC 3.1.3.16]
Braf (110545779): serine/threonine-protein kinase B-raf isoform X8 [K04365; EC 2.7.11.1]
Prkaca (110545842): cAMP-dependent protein kinase catalytic subunit alpha isoform X1 [K04345; EC 2.7.11.11]
Crebbp (110545943): CREB-binding protein isoform X1 [K04498; EC 2.3.1.48]
Camk2b (110546095): calcium/calmodulin-dependent protein kinase type II subunit beta isoform X8 [K04515; EC 2.7.11.17]
Rapgef3 (110546167): rap guanine nucleotide exchange factor 3 [K08014]
Camk2a (110546686): calcium/calmodulin-dependent protein kinase type II subunit alpha isoform X3 [K04515; EC 2.7.11.17]
Grin2c (110547611): glutamate receptor ionotropic, NMDA 2C isoform X1 [K05211]
Mapk3 (110547978): mitogen-activated protein kinase 3 [K04371; EC 2.7.11.24]
Rap1a (110549551): ras-related protein Rap-1A [K04353]
Grin2d (110550476): glutamate receptor ionotropic, NMDA 2D isoform X1 [K05212]
Calml4 (110550527): calmodulin-like protein 4 isoform X1 [K02183]
Plcb2 (110550598): 1-phosphatidylinositol 4,5-bisphosphate phosphodiesterase beta-2 isoform X1 [K05858; EC 3.1.4.11]
Raf1 (110550814): RAF proto-oncogene serine/threonine-protein kinase isoform X2 [K04366; EC 2.7.11.1]
Plcb3 (110551595): 1-phosphatidylinositol 4,5-bisphosphate phosphodiesterase beta-3 [K05858; EC 3.1.4.11]
Ppp3cc (110551668): serine/threonine-protein phosphatase 2B catalytic subunit gamma isoform isoform X2 [K04348; EC 3.1.3.16]
Gria1 (110551757): glutamate receptor 1 isoform X1 [K05197]
Ppp3cb (110551992): serine/threonine-protein phosphatase 2B catalytic subunit beta isoform isoform X4 [K04348; EC 3.1.3.16]
Camk2g (110551996): calcium/calmodulin-dependent protein kinase type II subunit gamma isoform X2 [K04515; EC 2.7.11.17]
Itpr1 (110552142): inositol 1,4,5-trisphosphate receptor type 1 [K04958]
Rps6ka1 (110552339): ribosomal protein S6 kinase alpha-1 isoform X2 [K04373; EC 2.7.11.1]
Calm3 (110552646): calmodulin-3 [K02183]
Mapk1 (110553796): mitogen-activated protein kinase 1 isoform X2 [K04371; EC 2.7.11.24]
Hras (110553931): GTPase HRas isoform X1 [K02833]
Ep300 (110554089): histone acetyltransferase p300 [K04498; EC 2.3.1.48]
Ppp1cb (110554524): serine/threonine-protein phosphatase PP1-beta catalytic subunit [K06269; EC 3.1.3.16]
Prkacb (110555016): cAMP-dependent protein kinase catalytic subunit beta isoform X1 [K04345; EC 2.7.11.11]
Adcy1 (110555169): adenylate cyclase type 1 [K08041; EC 4.6.1.1]
Prkca (110555335): protein kinase C alpha type [K02677; EC 2.7.11.13]
Map2k2 (110555605): dual specificity mitogen-activated protein kinase kinase 2 isoform X1 [K04369; EC 2.7.12.2]
Plcb1 (110555720): 1-phosphatidylinositol 4,5-bisphosphate phosphodiesterase beta-1 isoform X1 [K05858; EC 3.1.4.11]
Ppp3ca (110555973): protein phosphatase 3 catalytic subunit alpha isoform X1 [K04348; EC 3.1.3.16]
Prkcg (110556016): protein kinase C gamma type [K19663; EC 2.7.11.13]
Grin1 (110556997): glutamate receptor ionotropic, NMDA 1 isoform X1 [K05208]
Ppp1r1a (110557593): protein phosphatase 1 regulatory subunit 1A isoform X1 [K08050]
Itpr2 (110558908): inositol 1,4,5-trisphosphate receptor type 2 isoform X1 [K04959]
Kras (110558913): GTPase KRas isoform X1 [K07827]
Ppp3r1 (110558957): calcineurin subunit B type 1 [K06268]
Map2k1 (110559000): dual specificity mitogen-activated protein kinase kinase 1 [K04368; EC 2.7.12.2]
Prkcb (110559612): protein kinase C beta type isoform X1 [K19662; EC 2.7.11.13]
Ppp1ca (110560352): serine/threonine-protein phosphatase PP1-alpha catalytic subunit [K06269; EC 3.1.3.16]
Calml3 (110560701): calmodulin-like protein 3 [K02183]
110560702: calmodulin-4-like [K02183]
Ppp3r2 (110561325): calcineurin subunit B type 2 [K06268]
Calm1 (110561484): calmodulin-1 [K02183]
Grin2a (110561693): glutamate receptor ionotropic, NMDA 2A [K05209]
Adcy8 (110561696): adenylate cyclase type 8 isoform X1 [K08048; EC 4.6.1.1]
Rap1b (110562151): ras-related protein Rap-1b [K07836]
Gnaq (110562511): guanine nucleotide-binding protein G(q) subunit alpha [K04634]
Calm2 (110562918): calmodulin-2 [K02183]
110563159: 1-phosphatidylinositol 4,5-bisphosphate phosphodiesterase beta-4 isoform X1 [K05858; EC 3.1.4.11]
Atf4 (110564629): cyclic AMP-dependent transcription factor ATF-4 [K04374]
Camk4 (110564828): calcium/calmodulin-dependent protein kinase type IV [K05869; EC 2.7.11.17]
Rps6ka2 (110564837): ribosomal protein S6 kinase alpha-2 isoform X1 [K04373; EC 2.7.11.1]
Gria2 (110565366): glutamate receptor 2 isoform X6 [K05198]
Camk2d (110565513): calcium/calmodulin-dependent protein kinase type II subunit delta isoform X1 [K04515; EC 2.7.11.17]
Grm1 (110566206): metabotropic glutamate receptor 1 isoform X1 [K04603]

## Compounds on the reference map, across all species
L-Glutamate; Calcium cation; Diacylglycerol; Magnesium cation; 3',5'-Cyclic AMP; D-myo-Inositol 1,4,5-trisphosphate; Sodium cation

## Related pathways
MAPK signaling pathway; Calcium signaling pathway; Glutamatergic synapse
